# Metabolism of xenobiotics by cytochrome P450 - Pempheris klunzingeri
KEGG pathway pklu00980
Organism: Pempheris klunzingeri (Eukaryotes > Animals > Fishes > other Teleostei)
Derived from the reference map by orthology, which does not show that the pathway is active here.
Only part of this genome's gene assignments is listed here.
Class: Metabolism > Xenobiotics biodegradation and metabolism

## Reactions
- (1R,2S)-Naphthalene 1,2-oxide => (1R)-Hydroxy-(2R)-glutathionyl-1,2-dihydronaphthalene. (1R,2S)-Naphthalene 1,2-oxide + Glutathione <=> (1R)-Hydroxy-(2R)-glutathionyl-1,2-dihydronaphthalene (R07002, EC 2.5.1.18). Catalysed by glutathione S-transferase kappa 1: gstk1 (139205006).
- (1R,2S)-Naphthalene 1,2-oxide => 1,2-Dihydronaphthalene-1,2-diol. (1R,2S)-Naphthalene 1,2-oxide + H2O <=> 1,2-Dihydronaphthalene-1,2-diol (R07013, EC 3.3.2.9). Catalysed by microsomal epoxide hydrolase: ephx5 (139211227), ephx1 (139217717).
- (1S,2R)-Naphthalene 1,2-oxide => (1R)-Glutathionyl-(2R)-hydroxy-1,2-dihydronaphthalene. (1S,2R)-Naphthalene 1,2-oxide + Glutathione <=> (1R)-Glutathionyl-(2R)-hydroxy-1,2-dihydronaphthalene (R07003, EC 2.5.1.18). Catalysed by glutathione S-transferase kappa 1: gstk1.
- (1S,2R)-Naphthalene 1,2-oxide => (1S)-Hydroxy-(2S)-glutathionyl-1,2-dihydronaphthalene. (1S,2R)-Naphthalene 1,2-oxide + Glutathione <=> (1S)-Hydroxy-(2S)-glutathionyl-1,2-dihydronaphthalene (R07004, EC 2.5.1.18). Catalysed by glutathione S-transferase kappa 1: gstk1.
- (1S,2R)-Naphthalene 1,2-oxide => 1,2-Dihydronaphthalene-1,2-diol. (1S,2R)-Naphthalene 1,2-oxide + H2O <=> 1,2-Dihydronaphthalene-1,2-diol (R07014, EC 3.3.2.9). Catalysed by microsomal epoxide hydrolase: ephx5, ephx1.
- 1-Nitronaphthalene-7,8-oxide => 1-Nitro-7-hydroxy-8-glutathionyl-7,8-dihydronaphthalene. 1-Nitronaphthalene-7,8-oxide + Glutathione <=> 1-Nitro-7-hydroxy-8-glutathionyl-7,8-dihydronaphthalene (R07023, EC 2.5.1.18). Catalysed by glutathione S-transferase kappa 1: gstk1.
- 1-Nitronaphthalene-7,8-oxide => 1-Nitro-7-glutathionyl-8-hydroxy-7,8-dihydronaphthalene. 1-Nitronaphthalene-7,8-oxide + Glutathione <=> 1-Nitro-7-glutathionyl-8-hydroxy-7,8-dihydronaphthalene (R07024, EC 2.5.1.18). Catalysed by glutathione S-transferase kappa 1: gstk1.
- 1-Nitronaphthalene-5,6-oxide => 1-Nitro-5-hydroxy-6-glutathionyl-5,6-dihydronaphthalene. 1-Nitronaphthalene-5,6-oxide + Glutathione <=> 1-Nitro-5-hydroxy-6-glutathionyl-5,6-dihydronaphthalene (R07025, EC 2.5.1.18). Catalysed by glutathione S-transferase kappa 1: gstk1.
- 1-Nitronaphthalene-5,6-oxide => 1-Nitro-5-glutathionyl-6-hydroxy-5,6-dihydronaphthalene. 1-Nitronaphthalene-5,6-oxide + Glutathione <=> 1-Nitro-5-glutathionyl-6-hydroxy-5,6-dihydronaphthalene (R07026, EC 2.5.1.18). Catalysed by glutathione S-transferase kappa 1: gstk1.
- 1-Nitronaphthalene-5,6-oxide => 1-Nitro-5,6-dihydroxy-dihydronaphthalene. 1-Nitronaphthalene-5,6-oxide + H2O <=> 1-Nitro-5,6-dihydroxy-dihydronaphthalene (R07027, EC 3.3.2.9). Catalysed by microsomal epoxide hydrolase: ephx5, ephx1.
- Bromobenzene-3,4-oxide => 3,4-Dihydro-3-hydroxy-4-S-glutathionyl bromobenzene. Bromobenzene-3,4-oxide + Glutathione <=> 3,4-Dihydro-3-hydroxy-4-S-glutathionyl bromobenzene (R07069, EC 2.5.1.18). Catalysed by glutathione S-transferase kappa 1: gstk1.
- Bromobenzene-3,4-oxide => Bromobenzene-3,4-dihydrodiol. Bromobenzene-3,4-oxide + H2O <=> Bromobenzene-3,4-dihydrodiol (R07071, EC 3.3.2.9). Catalysed by microsomal epoxide hydrolase: ephx5, ephx1.
- Bromobenzene-2,3-oxide => 2,3-Dihydro-2-S-glutathionyl-3-hydroxy bromobenzene. Bromobenzene-2,3-oxide + Glutathione <=> 2,3-Dihydro-2-S-glutathionyl-3-hydroxy bromobenzene (R07070, EC 2.5.1.18). Catalysed by glutathione S-transferase kappa 1: gstk1.
- Bromobenzene-2,3-oxide => Bromobenzene-2,3-dihydrodiol. Bromobenzene-2,3-oxide + H2O <=> Bromobenzene-2,3-dihydrodiol (R07072, EC 3.3.2.9). Catalysed by microsomal epoxide hydrolase: ephx5, ephx1.
- Benzo[a]pyrene => Benzo[a]pyrene-4,5-oxide + Benzo[a]pyrene-9,10-oxide + Benzo[a]pyrene-7,8-oxide. Benzo[a]pyrene + NADPH + Oxygen + H+ <=> Benzo[a]pyrene-9,10-oxide + NADP+ + H2O (R07079, EC 1.14.14.1). Catalysed by cytochrome P450 family 1 subfamily B1: cyp1b1 (139210686).
- Benzo[a]pyrene-7,8-oxide => Benzo[a]pyrene-7,8-dihydrodiol. Benzo[a]pyrene-7,8-oxide + H2O <=> Benzo[a]pyrene-7,8-dihydrodiol (R07082, EC 3.3.2.9). Catalysed by microsomal epoxide hydrolase: ephx5, ephx1.
- Benzo[a]pyrene-7,8-dihydrodiol => 7,8-Dihydro-7-hydroxy-8-S-glutathionyl-benzo[a]pyrene. Benzo[a]pyrene-7,8-dihydrodiol + Glutathione <=> 7,8-Dihydro-7-hydroxy-8-S-glutathionyl-benzo[a]pyrene + H2O (R07084, EC 2.5.1.18). Catalysed by glutathione S-transferase kappa 1: gstk1.
- Benzo[a]pyrene-7,8-dihydrodiol => Benzo[a]pyrene-7,8-dihydrodiol-9,10-oxide. Benzo[a]pyrene-7,8-dihydrodiol + NADPH + Oxygen + H+ <=> Benzo[a]pyrene-7,8-dihydrodiol-9,10-oxide + NADP+ + H2O (R07085, EC 1.14.14.1). Catalysed by cytochrome P450 family 1 subfamily B1: cyp1b1.
- 9-Hydroxybenzo[a]pyrene => 9-Hydroxybenzo[a]pyrene-4,5-oxide. 9-Hydroxybenzo[a]pyrene + NADPH + Oxygen + H+ <=> 9-Hydroxybenzo[a]pyrene-4,5-oxide + NADP+ + H2O (R07087, EC 1.14.14.1). Catalysed by cytochrome P450 family 1 subfamily B1: cyp1b1.
- Benzo[a]pyrene-4,5-oxide => 4,5-Dihydro-4-hydroxy-5-S-glutathionyl-benzo[a]pyrene. Benzo[a]pyrene-4,5-oxide + Glutathione <=> 4,5-Dihydro-4-hydroxy-5-S-glutathionyl-benzo[a]pyrene (R07083, EC 2.5.1.18). Catalysed by glutathione S-transferase kappa 1: gstk1.
- Benzo[a]pyrene => Benzo[a]pyrene-4,5-oxide + Benzo[a]pyrene-9,10-oxide + Benzo[a]pyrene-7,8-oxide. Benzo[a]pyrene + NADPH + Oxygen + H+ <=> Benzo[a]pyrene-7,8-oxide + NADP+ + H2O (R07080, EC 1.14.14.1). Catalysed by cytochrome P450 family 1 subfamily B1: cyp1b1.
- Benzo[a]pyrene => Benzo[a]pyrene-4,5-oxide + Benzo[a]pyrene-9,10-oxide + Benzo[a]pyrene-7,8-oxide. Benzo[a]pyrene + NADPH + Oxygen + H+ <=> Benzo[a]pyrene-4,5-oxide + NADP+ + H2O (R07081, EC 1.14.14.1). Catalysed by cytochrome P450 family 1 subfamily B1: cyp1b1.
- 2,2-Dichloroacetaldehyde => S-(2,2-Dichloro-1-hydroxy)ethyl glutathione. 2,2-Dichloroacetaldehyde + Glutathione <=> S-(2,2-Dichloro-1-hydroxy)ethyl glutathione (R07091, EC 2.5.1.18). Catalysed by glutathione S-transferase kappa 1: gstk1.
- 1,1-Dichloroethylene epoxide => 2-(S-Glutathionyl)acetyl chloride. 1,1-Dichloroethylene epoxide + Glutathione <=> 2-(S-Glutathionyl)acetyl chloride + Hydrochloric acid (R07092, EC 2.5.1.18). Catalysed by glutathione S-transferase kappa 1: gstk1.
- 2-(S-Glutathionyl)acetyl chloride => 2-(S-Glutathionyl)acetyl glutathione. 2-(S-Glutathionyl)acetyl chloride + Glutathione <=> 2-(S-Glutathionyl)acetyl glutathione + Hydrochloric acid (R07094, EC 2.5.1.18). Catalysed by glutathione S-transferase kappa 1: gstk1.
- Chloroacetyl chloride => S-(2-Chloroacetyl)glutathione. Chloroacetyl chloride + Glutathione <=> S-(2-Chloroacetyl)glutathione + Hydrochloric acid (R07093, EC 2.5.1.18). Catalysed by glutathione S-transferase kappa 1: gstk1.
- Chloral hydrate => Trichloroacetate. Chloral hydrate + NAD+ <=> Trichloroacetate + NADH + H+ (R07104, EC 1.2.1.5). Catalysed by aldehyde dehydrogenase (NAD(P)+): aldh3b4 (139203722), aldh3b1 (139217294).
- Trichloroethanol <=> Trichloroethanol glucuronide. Trichloroethanol + UDP-glucuronate <=> Trichloroethanol glucuronide + UDP (R07106, EC 2.4.1.17). Catalysed by glucuronosyltransferase: 139208240, 139213999.
- Trichloroethene => S-(1,2-Dichlorovinyl)glutathione. Trichloroethene + Glutathione <=> S-(1,2-Dichlorovinyl)glutathione + Hydrochloric acid (R07100, EC 2.5.1.18). Catalysed by glutathione S-transferase kappa 1: gstk1.
- 2-Bromoacetaldehyde => S-(Formylmethyl)glutathione. 2-Bromoacetaldehyde + Glutathione <=> S-(Formylmethyl)glutathione + Hydrobromic acid (R07116, EC 2.5.1.18). Catalysed by glutathione S-transferase kappa 1: gstk1.
- 1,2-Dibromoethane => Glutathione episulfonium ion. 1,2-Dibromoethane + Glutathione + H+ <=> Glutathione episulfonium ion + 2 Hydrobromic acid (R07113, EC 2.5.1.18). Catalysed by glutathione S-transferase kappa 1: gstk1.
- Aflatoxin B1-exo-8,9-epoxide => Aflatoxin B1exo-8,9-epoxide-GSH. Aflatoxin B1-exo-8,9-epoxide + Glutathione <=> Aflatoxin B1exo-8,9-epoxide-GSH (R09409, EC 2.5.1.18). Catalysed by glutathione S-transferase kappa 1: gstk1.
- Aflatoxin B1-exo-8,9-epoxide => Aflatoxin B1 diol. Aflatoxin B1-exo-8,9-epoxide + H2O <=> Aflatoxin B1 diol (R09410, EC 3.3.2.9). Catalysed by microsomal epoxide hydrolase: ephx5, ephx1.
- Aflatoxin B1 dialdehyde <=> 1,2,3,4-Tetrahydro-alpha,7-dihydroxy-beta-(hydroxymethyl)-9-methoxy-3,4-dioxocyclopenta[c][1]benzopyran-6-propanal (R09412). Catalysed by aflatoxin B1 aldehyde reductase: akr7a3 (139215568).
- 1,2,3,4-Tetrahydro-alpha,7-dihydroxy-beta-(hydroxymethyl)-9-methoxy-3,4-dioxocyclopenta[c][1]benzopyran-6-propanal <=> 6-[2,3-Dihydroxy-1-(hydroxymethyl)propyl]-1,2-dihydro-7-hydroxy-9-methoxy-cyclopenta[c][1]benzopyran-3,4-dione (R09414). Catalysed by aflatoxin B1 aldehyde reductase: akr7a3.
- Aflatoxin B1 dialdehyde <=> alpha-(1,2-Dihydroxyethyl)-1,2,3,4-tetrahydro-7-hydroxy-9-methoxy-3,4-dioxocyclopenta[c][1]benzopyran-6-acetaldehyde (R09413). Catalysed by aflatoxin B1 aldehyde reductase: akr7a3.
- alpha-(1,2-Dihydroxyethyl)-1,2,3,4-tetrahydro-7-hydroxy-9-methoxy-3,4-dioxocyclopenta[c][1]benzopyran-6-acetaldehyde <=> 6-[2,3-Dihydroxy-1-(hydroxymethyl)propyl]-1,2-dihydro-7-hydroxy-9-methoxy-cyclopenta[c][1]benzopyran-3,4-dione (R09415). Catalysed by aflatoxin B1 aldehyde reductase: akr7a3.
- 7,12-Dimethylbenz[a]anthracene => 1a,11b-Dihydro-4,9-dimethylbenz[a]anthra[3,4-b]oxirene. 7,12-Dimethylbenz[a]anthracene + Oxygen + NADPH + H+ <=> 1a,11b-Dihydro-4,9-dimethylbenz[a]anthra[3,4-b]oxirene + H2O + NADP+ (R09416, EC 1.14.14.1). Catalysed by cytochrome P450 family 1 subfamily B1: cyp1b1.
- 1a,11b-Dihydro-4,9-dimethylbenz[a]anthra[3,4-b]oxirene => trans-3,4-Dihydro-3,4-dihydroxy-7,12-dimethylbenz[a]anthracene. 1a,11b-Dihydro-4,9-dimethylbenz[a]anthra[3,4-b]oxirene + H2O <=> trans-3,4-Dihydro-3,4-dihydroxy-7,12-dimethylbenz[a]anthracene (R09417, EC 3.3.2.9). Catalysed by microsomal epoxide hydrolase: ephx5, ephx1.
- trans-3,4-Dihydro-3,4-dihydroxy-7,12-dimethylbenz[a]anthracene => (1aalpha,2beta,3alpha,11calpha)-1a,2,3,11c-Tetrahydro-6,11-dimethylbenzo[6,7]phenanthro[3,4-b]oxirene-2,3-diol. trans-3,4-Dihydro-3,4-dihydroxy-7,12-dimethylbenz[a]anthracene + Oxygen + NADPH + H+ <=> (1aalpha,2beta,3alpha,11calpha)-1a,2,3,11c-Tetrahydro-6,11-dimethylbenzo[6,7]phenanthro[3,4-b]oxirene-2,3-diol + H2O + NADP+ (R09418, EC 1.14.14.1). Catalysed by cytochrome P450 family 1 subfamily B1: cyp1b1.
- 4-(N-Nitrosomethylamino)-1-(3-pyridyl)-1-butanone => 4-(Methylnitrosamino)-1-(3-pyridyl)-1-butanol. 4-(N-Nitrosomethylamino)-1-(3-pyridyl)-1-butanone + NADPH + H+ <=> 4-(Methylnitrosamino)-1-(3-pyridyl)-1-butanol + NADP+ (R09420, EC 1.1.1.146, 1.1.1.184). Catalysed by carbonyl reductase 1: cbr1 (139210572); corticosteroid 11-beta-dehydrogenase isozyme 1: hsd11b1la (139202776).
- Links 4-(Methylnitrosamino)-1-(3-pyridyl)-1-butanol and 4-(Methylnitrosamino)-1-(3-pyridyl)-1-butanol glucuronide. 4-(Methylnitrosamino)-1-(3-pyridyl)-1-butanol + UDP-glucuronate <=> 4-(Methylnitrosamino)-1-(3-pyridyl)-1-butanol glucuronide + UDP (R09426, EC 2.4.1.17). Catalysed by glucuronosyltransferase: 139208240, 139213999.
- Links 4-(Methylnitrosamino)-1-(3-pyridyl)-1-butanol and NNAL-N-glucuronide. 4-(Methylnitrosamino)-1-(3-pyridyl)-1-butanol + UDP-glucuronate <=> NNAL-N-glucuronide + UDP (R09427, EC 2.4.1.17). Catalysed by glucuronosyltransferase: 139208240, 139213999.
- 7,12-Dimethylbenz[a]anthracene => 7,12-Dimethylbenz[a]anthracene 5,6-oxide. 7,12-Dimethylbenz[a]anthracene + Oxygen + NADPH + H+ <=> 7,12-Dimethylbenz[a]anthracene 5,6-oxide + H2O + NADP+ (R09442, EC 1.14.14.1). Catalysed by cytochrome P450 family 1 subfamily B1: cyp1b1.
- 7,12-Dimethylbenz[a]anthracene 5,6-oxide => trans-5,6-Dihydro-5,6-dihydroxy-7,12-dimethylbenz[a]anthracene. 7,12-Dimethylbenz[a]anthracene 5,6-oxide + H2O <=> trans-5,6-Dihydro-5,6-dihydroxy-7,12-dimethylbenz[a]anthracene (R09443, EC 3.3.2.9). Catalysed by microsomal epoxide hydrolase: ephx5, ephx1.
